2518162.3 (emmamglass/ProbioticsAndWomensHealth): genome-scale metabolic model of Peptacetobacter hominis
File 2518162.3.sbml in the GitHub repository emmamglass/ProbioticsAndWomensHealth.

The model has 971 reactions, 1060 metabolites and 740 genes. Metabolites by compartment: cytosol 1011, extracellular 49.
The model file names no subsystems; reactions are grouped by the subsystem or pathway that their identifiers have in BiGG, VMH, KEGG or MetaCyc, so a group may be only a fragment of its pathway.

Subsystems (reactions, genes):
- Reactions with no subsystem: 93, 101
- Purine metabolism: 74, 82
- Pyrimidine metabolism: 54, 43
- Exchange and demand reactions: 50, 0
- Porphyrin and chlorophyll metabolism: 40, 41
- Transport: 40, 0
- Fatty acid biosynthesis: 33, 14
- Glycolysis / Gluconeogenesis: 25, 32
- Cysteine and methionine metabolism: 24, 32
- Glycine, serine and threonine metabolism: 19, 24
- Arginine and proline metabolism: 19, 29
- Alanine, aspartate and glutamate metabolism: 18, 22
- Nicotinate and nicotinamide metabolism: 17, 21
- Glycerophospholipid metabolism: 16, 13
- Valine, leucine and isoleucine biosynthesis: 16, 8
- One carbon pool by folate: 16, 13
- Pentose phosphate pathway: 15, 23
- Amino sugar and nucleotide sugar metabolism: 13, 12
- Lysine biosynthesis: 13, 25
- Pantothenate and CoA biosynthesis: 13, 10
- Methane metabolism: 12, 17
- Ubiquinone and other terpenoid-quinone biosynthesis: 12, 12
- Phenylalanine, tyrosine and tryptophan biosynthesis: 12, 15
- Terpenoid backbone biosynthesis: 12, 11
- Fructose and mannose metabolism: 11, 26
- Phenylalanine metabolism: 10, 12
- Folate biosynthesis: 10, 12
- Butanoate metabolism: 9, 10
- Drug metabolism - other enzymes: 8, 12
- Selenocompound metabolism: 8, 21
- Thiamine metabolism: 8, 12
- Vitamin B6 metabolism: 8, 8
- Galactose metabolism: 8, 10
- Chlorocyclohexane and chlorobenzene degradation: 8, 3
- Peptidoglycan biosynthesis: 8, 6
- Glyoxylate and dicarboxylate metabolism: 7, 9
- Glycerolipid metabolism: 7, 11
- Valine, leucine and isoleucine degradation: 7, 5
- Pyruvate metabolism: 7, 17
- Sulfur metabolism: 6, 14
- Starch and sucrose metabolism: 6, 5
- Fatty Acid Degradation: 6, 6
- Tryptophan metabolism: 6, 3
- Nitrogen metabolism: 6, 6
- Glucosinolate biosynthesis: 6, 1
- Glutathione metabolism: 5, 3
- Pentose and glucuronate interconversions: 5, 6
- Histidine metabolism: 5, 12
- Citrate cycle (TCA cycle): 5, 4
- Propanoate metabolism: 4, 8
- Benzoate degradation: 4, 4
- beta-Alanine metabolism: 4, 5
- Riboflavin metabolism: 4, 11
- Biotin metabolism: 4, 3
- Monoterpenoid biosynthesis: 4, 1
- Primary bile acid biosynthesis: 4, 1
- Toluene degradation: 4, 2
- Phenylpropanoid biosynthesis: 4, 3
- Chloroalkane and chloroalkene degradation: 3, 4
- Limonene and pinene degradation: 3, 4
- Ascorbate and aldarate metabolism: 3, 3
- D-Glutamine and D-glutamate metabolism: 3, 4
- fatty acid beta-oxidation II (peroxisome): 3, 2
- D-Alanine metabolism: 3, 4
- Tyrosine metabolism: 3, 4
- Aminobenzoate degradation: 3, 5
- Drug metabolism - cytochrome P450: 3, 1
- Taurine and hypotaurine metabolism: 3, 3
- Cyanoamino acid metabolism: 3, 2
- Streptomycin biosynthesis: 2, 6
- Phosphonate and phosphinate metabolism: 2, 2
- molybdenum cofactor biosynthesis: 2, 8
- Metabolism of xenobiotics by cytochrome P450: 2, 2
- Sphingolipid metabolism: 2, 2
- Lipopolysaccharide biosynthesis: 2, 2
- Carbon fixation in photosynthetic organisms: 2, 4
- Naphthalene degradation: 2, 3
- Tropane, piperidine and pyridine alkaloid biosynthesis: 2, 1
- Fluorobenzoate degradation: 2, 1
- pyoverdine I biosynthesis: 2, 0
- capsaicin biosynthesis: 2, 0
- Biosynthesis of unsaturated fatty acids: 1, 4
- N-Glycan biosynthesis: 1, 2
- Inositol phosphate metabolism: 1, 2
- Butirosin and neomycin biosynthesis: 1, 3
- cyanate degradation: 1, 4
- superpathway of seleno-compound metabolism: 1, 2
- Aminoacyl-tRNA biosynthesis: 1, 1
- Biosynthesis of ansamycins: 1, 3
- Biosynthesis of vancomycin group antibiotics: 1, 1
- citrate lyase activation: 1, 1
- Styrene degradation: 1, 2
- glycerol degradation V: 1, 3
- Ether lipid metabolism: 1, 1
- Steroid hormone biosynthesis: 1, 1
- Carotenoid biosynthesis: 1, 1
- Caprolactam degradation: 1, 2
- enterobacterial common antigen biosynthesis: 1, 1
- Retinol metabolism: 1, 1
- Steroid degradation: 1, 1
- pyruvate fermentation to acetate and lactate I: 1, 1
- superpathway of fatty acid biosynthesis initiation (E. coli): 1, 0
- iron reduction and absorption: 1, 0
- poly(ribitol phosphate) wall teichoic acid biosynthesis I (B. subtilis): 1, 0
- assimilatory sulfate reduction II: 1, 0
- orthanilate degradation: 1, 0
- 2-amino-3-carboxymuconate semialdehyde degradation to glutaryl-CoA: 1, 0
- indole-3-acetate degradation: 1, 0
- 4-aminophenol degradation: 1, 0
- Bisphenol degradation: 1, 0
- 9-decynoate biosynthesis: 1, 0
- L-lysine degradation XI (mammalian): 1, 0
- nitrate reduction I (denitrification): 1, 0
- rubber biosynthesis: 1, 0
- toluene degradation IV (aerobic) (via catechol): 1, 0
- L-lysine biosynthesis I: 1, 0
- L-methionine biosynthesis IV (archaea): 1, 0
- oleoresin monoterpene volatiles biosynthesis: 1, 0
- glycolate degradation II: 1, 0
- nitrogen fixation I (ferredoxin): 1, 0
- nitrite-dependent anaerobic methane oxidation: 1, 0
- 1,3-propanediol biosynthesis (engineered): 1, 0
- nitrogen fixation II (flavodoxin): 1, 0

Biomass reaction Biomass Reaction: 0.4 Protein biosynthesis + 0.15 RNA transcription + 0.05 DNA replication + 0.05 Lipid + 0.2 Cell Wall polymer + 0.2 Cofactor Pool + 20 H2O + 20 ATP => Biomass + 20 ADP + 20 Phosphate